Two-component system - Rhizorhabdus dicambivorans
KEGG pathway rdi02020
Organism: Rhizorhabdus dicambivorans (Prokaryotes > Bacteria > Alphaproteobacteria > Rhizorhabdus)
Derived from the reference map by orthology, which does not show that the pathway is active here.
Class: Environmental Information Processing > Signal transduction

Interactions and regulation (reference wiring, genes placed by orthology):
- Orthophosphate is linked to CMV14_21720 [phoR] (relation type not given).
- CMV14_21720 [phoR] activates phoB by phosphorylation.
- Potassium cation activates CMV14_16480 [kdpD].
- CMV14_16480 [kdpD] activates CMV14_16475 [kdpE] by phosphorylation.
- CMV14_16475 [kdpE] induces expression of CMV14_16495 [kdpA], kdpB and CMV14_16485 [kdpC].
- CMV14_01440 [glnD] activates CMV14_10815 [glnB].
- CMV14_10815 [glnB] activates CMV14_13940 [glnL].
- CMV14_13940 [glnL] activates ntrC by phosphorylation.
- ntrC induces expression of glnA.
- Nitrogen is linked to CMV14_13940 [glnL] and CMV14_13930 [ntrY] (relation type not given).
- CMV14_13930 [ntrY] activates CMV14_13925 [ntrX] by phosphorylation.
- CMV14_13750 [chvG] activates CMV14_13745 [chvI] by phosphorylation.
- The complex of CMV14_11315 [cheA] + CMV14_04805 [mcp]/CMV14_20130 [mcp]/CMV14_22895 [mcp] + CMV14_11320 [cheW] activates CMV14_00645 [cheY]/CMV14_11325 [cheY] and CMV14_00650 [cheB]/CMV14_11330 [cheB] by phosphorylation.
- CMV14_00650 [cheB]/CMV14_11330 [cheB] inhibits CMV14_04805 [mcp]/CMV14_20130 [mcp]/CMV14_22895 [mcp] by demethylation.
- CMV14_11335 [cheR] activates CMV14_04805 [mcp]/CMV14_20130 [mcp]/CMV14_22895 [mcp] by methylation.
- CMV14_01630 [divK] indirectly inhibits CMV14_12450 [cckA].
- CMV14_12450 [cckA] activates CMV14_11310 [chpT] by phosphorylation.
- CMV14_11310 [chpT] inhibits CMV14_11680 [cpdR]/CMV14_15095 [cpdR] by phosphorylation.
- CMV14_11310 [chpT] activates CMV14_10900 [ctrA] by phosphorylation.
- Oxygen is linked to CMV14_01030 [fixL] group (CMV14_01030 [fixL], CMV14_05255 [fixL], CMV14_24375 [fixL], CMV14_25100 [fixL]) (relation type not given).
- CMV14_01030 [fixL] group activates fixJ/CMV14_25240 [fixJ] by phosphorylation.
- flgM inhibits CMV14_08530 [fliA].

Genes:
- CMV14_21720: ATPase [K07636; EC 2.7.13.3]
- phoB (CMV14_21730): phosphate regulon transcriptional regulatory protein PhoB [K07657]
- CMV14_12280: alkaline phosphatase [K01113; EC 3.1.3.1]
- pstS (CMV14_14940): phosphate ABC transporter substrate-binding protein PstS [K02040]
- CMV14_23595: phosphatase PAP2 family protein [K09474; EC 3.1.3.2]
- CMV14_23345: protease [K04771; EC 3.4.21.107]
- CMV14_24810: TolC family protein [K07796]
- CMV14_23715: copper-binding protein [K07810]
- CMV14_24795: copper-binding protein [K07810]
- CMV14_24805: efflux RND transporter periplasmic adaptor subunit [K07798]
- CMV14_24800: CusA/CzcA family heavy metal efflux RND transporter [K07787]
- CMV14_08515: flagellin FliC [K02406]
- CMV14_08520: flagellin FliC [K02406]
- CMV14_08530: FliA/WhiG family RNA polymerase sigma factor [K02405]
- CMV14_08595: flagellar motor protein [K02556]
- motA (CMV14_08655): flagellar motor stator protein MotA [K02556]
- CMV14_16480: sensor histidine kinase KdpD [K07646; EC 2.7.13.3]
- CMV14_16475: DNA-binding response regulator [K07667]
- CMV14_16495: potassium-transporting ATPase subunit KdpA [K01546]
- kdpB (CMV14_16490): K(+)-transporting ATPase subunit B [K01547; EC 7.2.2.6]
- CMV14_16485: potassium-transporting ATPase subunit KdpC [K01548]
- CMV14_15435: heme A synthase [K02259; EC 1.17.99.9]
- CMV14_11025: chromosomal replication initiator protein DnaA [K02313]
- CMV14_13750: sensor histidine kinase [K14980; EC 2.7.13.3]
- CMV14_13745: DNA-binding response regulator [K14981]
- CMV14_00315: CoA ester lyase [K01644; EC 4.1.3.34]
- CMV14_07540: CoA ester lyase [K01644; EC 4.1.3.34]
- CMV14_16020: CoA ester lyase [K01644; EC 4.1.3.34]
- CMV14_19905: hypothetical protein [K01644; EC 4.1.3.34]
- CMV14_20640: hypothetical protein [K01644; EC 4.1.3.34]
- CMV14_20735: CoA ester lyase [K01644; EC 4.1.3.34]
- CMV14_17735: DNA-binding response regulator [K08083]
- CMV14_11750: hypothetical protein [K07346]
- CMV14_08975: Flp family type IVb pilin [K02651]
- CMV14_11880: Flp family type IVb pilin [K02651]
- CMV14_11885: Flp family type IVb pilin [K02651]
- cpaB (CMV14_10965): Flp pilus assembly protein CpaB [K02279]
- CMV14_10960: secretion system protein [K02280]
- CMV14_10950: pilus assembly protein CpaE [K02282]
- CMV14_11820: flagellar protein FlaI [K02283; EC 7.4.2.8]
- CMV14_10945: pilus assembly protein TadB [K12510]
- CMV14_10940: pilus assembly protein TadC [K12511]
- CMV14_01440: [protein-PII] uridylyltransferase [K00990; EC 2.7.7.59]
- CMV14_10815: DUF3240 domain-containing protein [K04751]
- CMV14_13940: two-component sensor histidine kinase [K07708; EC 2.7.13.3]
- ntrC (CMV14_13935): nitrogen regulation protein NR(I) [K07712]
- glnA (CMV14_10810): type I glutamate--ammonia ligase [K01915; EC 6.3.1.2]
- CMV14_13930: PAS domain-containing sensor histidine kinase [K13598; EC 2.7.13.3]
- CMV14_13925: sigma-54-dependent Fis family transcriptional regulator [K13599]
- CMV14_01120: acetyl-CoA C-acyltransferase [K00626; EC 2.3.1.9]
- CMV14_03740: acetyl-CoA C-acyltransferase [K00626; EC 2.3.1.9]
- CMV14_03855: acetyl-CoA C-acyltransferase [K00626; EC 2.3.1.9]
- CMV14_04645: acetyl-CoA C-acyltransferase [K00626; EC 2.3.1.9]
- CMV14_05700: acetyl-CoA C-acyltransferase [K00626; EC 2.3.1.9]
- CMV14_05955: acetyl-CoA C-acyltransferase [K00626; EC 2.3.1.9]
- CMV14_07235: acetyl-CoA C-acyltransferase [K00626; EC 2.3.1.9]
- CMV14_08150: acetyl-CoA C-acyltransferase [K00626; EC 2.3.1.9]
- CMV14_10040: acetyl-CoA acetyltransferase [K00626; EC 2.3.1.9]
- CMV14_14170: acetyl-CoA C-acetyltransferase [K00626; EC 2.3.1.9]
- CMV14_19505: acetyl-CoA C-acyltransferase [K00626; EC 2.3.1.9]
- CMV14_20710: acetyl-CoA acetyltransferase [K00626; EC 2.3.1.9]
- CMV14_01050: dicarboxylate/amino acid:cation symporter [K11103]
- rpoN (CMV14_02370): RNA polymerase sigma-54 factor [K03092]
- CMV14_11335: chemotaxis protein CheR [K00575; EC 2.1.1.80]
- CMV14_04805: hypothetical protein [K03406]
- CMV14_20130: hypothetical protein [K03406]
- CMV14_22895: chemotaxis protein [K03406]
- CMV14_11320: chemotaxis protein CheW [K03408]
- CMV14_11315: chemotaxis protein CheA [K03407; EC 2.7.13.3]
- CMV14_00645: response regulator [K03413]
- CMV14_11325: response regulator [K03413]
- CMV14_00650: chemotaxis response regulator protein-glutamate methylesterase [K03412; EC 3.1.1.61, 3.5.1.44]
- CMV14_11330: chemotaxis-specific protein-glutamate methyltransferase CheB [K03412; EC 3.1.1.61, 3.5.1.44]
- CMV14_01630: response regulator [K11443]
- CMV14_12450: hybrid sensor histidine kinase/response regulator [K13587; EC 2.7.13.3]
- CMV14_11310: histidine phosphotransferase [K13588]
- CMV14_10900: DNA-binding response regulator [K13584]
- CMV14_11680: response regulator [K13589]
- CMV14_15095: two-component system response regulator [K13589]
- CMV14_01030: PAS domain-containing sensor histidine kinase [K14986; EC 2.7.13.3]
- CMV14_05255: PAS domain-containing sensor histidine kinase [K14986; EC 2.7.13.3]
- CMV14_24375: PAS domain-containing sensor histidine kinase [K14986; EC 2.7.13.3]
- CMV14_25100: PAS domain-containing sensor histidine kinase [K14986; EC 2.7.13.3]
- fixJ (CMV14_01025): DNA-binding response regulator [K14987]
- fixJ (CMV14_05250): DNA-binding response regulator [K14987]
- fixJ (CMV14_24370): DNA-binding response regulator [K14987]
- fixJ (CMV14_25095): DNA-binding response regulator [K14987]
- CMV14_25240: DNA-binding response regulator [K14987]
- CMV14_08510: sigma-54-dependent Fis family transcriptional regulator [K10943]
- CMV14_01360: Crp/Fnr family transcriptional regulator [K10914]
- CMV14_02030: glutaminase [K01425; EC 3.5.1.2]
- petA (CMV14_07780): ubiquinol-cytochrome c reductase iron-sulfur subunit [K00411; EC 7.1.1.8]
- CMV14_07785: cytochrome b [K00412]
- CMV14_07790: cytochrome c1 [K00413]
- CMV14_17085: cytochrome c family protein [K08738]
- CMV14_23625: cytochrome C [K08738]
- ccoN (CMV14_05095): cytochrome-c oxidase, cbb3-type subunit I [K00404; EC 7.1.1.9]
- ccoN (CMV14_24995): cytochrome-c oxidase, cbb3-type subunit I [K00404; EC 7.1.1.9]
- ccoO (CMV14_05100): cytochrome-c oxidase, cbb3-type subunit II [K00405]
- ccoO (CMV14_25000): cytochrome-c oxidase, cbb3-type subunit II [K00405]
- CMV14_05105: cbb3-type cytochrome c oxidase subunit 3 [K00407]
- CMV14_25005: CcoQ/FixQ family Cbb3-type cytochrome c oxidase assembly chaperone [K00407]
- ccoP (CMV14_05110): cytochrome-c oxidase, cbb3-type subunit III [K00406]
- ccoP (CMV14_25010): cytochrome-c oxidase, cbb3-type subunit III [K00406]
- CMV14_13665: cytochrome ubiquinol oxidase subunit I [K00425; EC 7.1.1.7]
- cydB (CMV14_13660): cytochrome d ubiquinol oxidase subunit II [K00426; EC 7.1.1.7]
- CMV14_05390: channel protein TolC [K12340]
- CMV14_06270: hypothetical protein [K12340]
- CMV14_14895: hypothetical protein [K12340]
- CMV14_23835: hypothetical protein [K12340]
- CMV14_04610: polysaccharide export protein [K01991]
- CMV14_06360: polysaccharide export protein [K01991]
- CMV14_23615: sugar transporter [K01991]
- CMV14_17435: low molecular weight phosphotyrosine protein phosphatase [K25307; EC 3.1.3.48]
- CMV14_15220: UDP-N-acetylglucosamine 2-epimerase (non-hydrolyzing) [K01791; EC 5.1.3.14]
- CMV14_03125: hypothetical protein [K07165]
- CMV14_07360: hypothetical protein [K07165]
- CMV14_12535: hypothetical protein [K07165]
- CMV14_20405: iron dicitrate transport regulator FecR [K07165]
- CMV14_22695: hypothetical protein [K07165]
- CMV14_02570: Hpt domain-containing protein [K20976]
- flgM (CMV14_08580): flagellar biosynthesis anti-sigma factor FlgM [K02398]
